A KEGG organism pathway
Organism: Prunus persica (peach) (Eukaryotes > Plants > Eudicots > Rose family)
The steps and any description are KEGG's general ones. This genome's genes are matched to them by orthology.

Reactions:
Paragloboside => IV4Gala-nLc4-Cer. UDP-D-galactose + Paragloboside <=> UDP + IV4Gala-nLc4-Cer (R11375, EC 2.4.1.228). Catalysed by lactosylceramide 4-alpha-galactosyltransferase: 18778355, 18774761, 18773272.

Name of this pathway: Glycosphingolipid biosynthesis - lacto and neolacto series - Prunus persica (peach)
KEGG pathway pper00601
Class: Metabolism > Glycan biosynthesis and metabolism
